Organism: Caldimonas brevitalea DSM 7029, genome GCF_001017435.1 (Betaproteobacteria); 10 of 11 orthologous groups of one pathway present.

- Gdh, Glucose 1-dehydrogenase (COG1063; EC 1.1.1.47): AAW51_RS10030 (WP_047194507.1, 389 aa), AAW51_RS23530 (WP_047196562.1, 389 aa)
- Gld, Glucose 1-dehydrogenase (COG2303; EC 1.1.5.9): AAW51_RS23670 (WP_047196586.1, 541 aa), AAW51_RS27395 (WP_047197151.1, 558 aa)
- Gnl, Gluconolactonase (COG3386; EC 3.1.1.17): AAW51_RS02675 (WP_047197313.1, 308 aa), AAW51_RS06795 (WP_083438132.1, 1644 aa), AAW51_RS08210 (WP_157359670.1, 1660 aa), AAW51_RS13465 (WP_053013539.1, 1638 aa), AAW51_RS15340 (WP_238947605.1, 308 aa), AAW51_RS25050 (WP_047196802.1, 304 aa), AAW51_RS27285 (WP_238947709.1, 307 aa), AAW51_RS27405 (WP_053013960.1, 476 aa)
- GntK, Gluconate kinase (COG3265; EC 2.7.1.12): AAW51_RS07360 (WP_047194084.1, 176 aa)
- GntF, Gluconate kinase (COG1070; EC 2.7.1.12): AAW51_RS09985 (WP_238947813.1, 483 aa)
- Gad, Gluconate dehydratase (COG4948; EC 4.2.1.39): AAW51_RS21910 (WP_047196300.1, 441 aa)
- CutA, Glyceraldehyde dehydrogenase large chain (COG1529; EC 1.2.99.8): AAW51_RS01160 (WP_047193158.1, 769 aa), AAW51_RS17835 (WP_047195675.1, 763 aa), AAW51_RS25450 (WP_047196861.1, 749 aa), AAW51_RS25925 (WP_047196926.1, 769 aa)
- CutB, Glyceraldehyde dehydrogenase medium chain (COG1319; EC 1.2.99.8): AAW51_RS25455 (WP_047196862.1, 339 aa), AAW51_RS25920 (WP_047196925.1, 365 aa)
- CutC, Glyceraldehyde dehydrogenase small chain (COG2080; EC 1.2.99.8): AAW51_RS01155 (WP_047193157.1, 166 aa), AAW51_RS17840 (WP_047195676.1, 153 aa), AAW51_RS25460 (WP_083438574.1, 189 aa), AAW51_RS25915 (WP_083438591.1, 203 aa)
- GckA, Glycerate 2-kinase (COG2379; EC 2.7.1.165): AAW51_RS06635 (WP_047193977.1, 429 aa)
Not found in this genome: GarK (COG1929)

Pathway or system: Non-phosphorylated Entner-Doudoroff pathway.
